# Arginine biosynthesis - Varanus komodoensis (Komodo dragon)
KEGG pathway vko00220
Organism: Varanus komodoensis (Komodo dragon) (Eukaryotes > Animals > Reptiles > Squamata)
Genes are placed on KEGG's reference pathway by orthology. The organism may not use every step.
Class: Metabolism > Amino acid metabolism

Urea cycle (module M00029, complete in this genome)
1. Ammonia => Carbamoyl phosphate. 2 ATP + Ammonia + CO2 + H2O <=> 2 ADP + Orthophosphate + Carbamoyl phosphate (R00149, EC 6.3.4.16). Catalysed by carbamoyl-phosphate synthase (ammonia): CPS1 (123024301).
2. Carbamoyl phosphate + L-Ornithine => L-Citrulline. Carbamoyl phosphate + L-Ornithine <=> Orthophosphate + L-Citrulline (R01398, EC 2.1.3.3). Catalysed by ornithine carbamoyltransferase: OTC (123029223).
3. L-Citrulline + L-Aspartate => N-(L-Arginino)succinate. ATP + L-Citrulline + L-Aspartate <=> AMP + Diphosphate + N-(L-Arginino)succinate (R01954, EC 6.3.4.5). Catalysed by argininosuccinate synthase: ASS1 (123028393).
4. N-(L-Arginino)succinate => L-Arginine + Fumarate. N-(L-Arginino)succinate <=> Fumarate + L-Arginine (R01086, EC 4.3.2.1). Catalysed by argininosuccinate lyase: ASL (123036713).
5. L-Arginine => L-Ornithine + Urea. L-Arginine + H2O <=> L-Ornithine + Urea (R00551, EC 3.5.3.1). Catalysed by arginase: ARG2 (123026490).

Ornithine-ammonia cycle (module M00978, partly present)
1. Ammonia => L-Glutamine. ATP + L-Glutamate + Ammonia <=> ADP + Orthophosphate + L-Glutamine (R00253, EC 6.3.1.2). Catalysed by glutamine synthetase: GLUL (123027892), 123028315.
2. L-Glutamine => Carbamoyl phosphate. 2 ATP + L-Glutamine + HCO3- + H2O <=> 2 ADP + Orthophosphate + L-Glutamate + Carbamoyl phosphate (R00575, EC 6.3.5.5). Catalysed by carbamoyl-phosphate synthase / aspartate carbamoyltransferase / dihydroorotase: CAD (123018738).
3. Carbamoyl phosphate => L-Citrulline. Reaction R01398 (OTC), as in step 2 of module M00029.
4. L-Citrulline => N-(L-Arginino)succinate. Reaction R01954 (ASS1), as in step 3 of module M00029.
5. N-(L-Arginino)succinate => L-Arginine. Reaction R01086 (ASL), as in step 4 of module M00029.
6. L-Arginine => CO2 + Ammonia. Reaction R13308. No gene is listed for this step.

Further reactions
N-Acetylornithine => L-Ornithine. N-Acetylornithine + H2O <=> Acetate + L-Ornithine (R00669, EC 3.5.1.14). Catalysed by aminoacylase: ACY1 (123034292).
L-Glutamate <=> Ammonia. L-Glutamate + NAD+ + H2O <=> 2-Oxoglutarate + Ammonia + NADH + H+ (R00243, EC 1.4.1.3). Catalysed by glutamate dehydrogenase (NAD(P)+): GLUD1 (123018372), 123033985.
L-Glutamate <=> Ammonia. L-Glutamate + NADP+ + H2O <=> 2-Oxoglutarate + Ammonia + NADPH + H+ (R00248, EC 1.4.1.3). Catalysed by glutamate dehydrogenase (NAD(P)+): GLUD1, 123033985.
L-Arginine <=> L-Citrulline. 2 L-Arginine + 4 Oxygen + 3 NADPH + 3 H+ <=> 2 Nitric oxide + 2 L-Citrulline + 3 NADP+ + 4 H2O (R00557, EC 1.14.13.39). Catalysed by nitric-oxide synthase, brain: NOS1 (123032750); nitric-oxide synthase, inducible: NOS2 (123023387); nitric-oxide synthase, endothelial: NOS3 (123019550).
L-Glutamine => Ammonia. L-Glutamine + H2O <=> L-Glutamate + Ammonia (R00256, EC 3.5.1.2, 6.3.5.5). Catalysed by glutaminase: GLS2 (123019329), GLS (123021892); carbamoyl-phosphate synthase / aspartate carbamoyltransferase / dihydroorotase: CAD.
2-Oxoglutarate => L-Glutamate. L-Alanine + 2-Oxoglutarate <=> Pyruvate + L-Glutamate (R00258, EC 2.6.1.2). Catalysed by alanine transaminase: GPT2 (123022342), GPT (123035292).
2-Oxoglutarate => L-Glutamate. L-Aspartate + 2-Oxoglutarate <=> Oxaloacetate + L-Glutamate (R00355, EC 2.6.1.1). Catalysed by aspartate aminotransferase, cytoplasmic: GOT1 (123026613), GOT1L1 (123027042); aspartate aminotransferase, mitochondrial: GOT2 (123025473).

Modules complete in this genome
Urea cycle (M00029)
Arginine biosynthesis, ornithine => arginine (M00844)
